O-Antigen repeat unit biosynthesis - Pedobacter roseus
KEGG pathway proe00542
Organism: Pedobacter roseus (Prokaryotes > Bacteria > Bacteroidota > Pedobacter)
Projected from a reference pathway through KEGG orthologs, so not all of it need apply to this organism.
Class: Metabolism > Glycan biosynthesis and metabolism

[Genes]
* H9L23_02775: undecaprenyl/decaprenyl-phosphate alpha-N-acetylglucosaminyl 1-phosphate transferase [K02851; EC 2.7.8.33, 2.7.8.35]
